Butanoate metabolism - Cynoglossus semilaevis (tongue sole)
KEGG pathway csem00650
Organism: Cynoglossus semilaevis (tongue sole) (Eukaryotes > Animals > Fishes > other Teleostei)
Genes are placed on KEGG's reference pathway by orthology. The organism may not use every step.
Class: Metabolism > Carbohydrate metabolism

GABA (gamma-Aminobutyrate) shunt (module M00027, complete in this genome)
Step 1: L-Glutamate => 4-Aminobutanoate. L-Glutamate <=> 4-Aminobutanoate + CO2 (R00261, EC 4.1.1.15). Catalysed by glutamate decarboxylase: gad2 (103377304), gad1 (103392101), 103396248.
Step 2: 4-Aminobutanoate <=> Succinate semialdehyde. 4-Aminobutanoate + 2-Oxoglutarate <=> Succinate semialdehyde + L-Glutamate (R01648, EC 2.6.1.19). Catalysed by 4-aminobutyrate aminotransferase / (S)-3-amino-2-methylpropionate transaminase: abat (103393512).
Step 3: Succinate semialdehyde => Succinate. Succinate semialdehyde + NAD+ + H2O <=> Succinate + NADH + H+ (R00713, EC 1.2.1.24). Catalysed by succinate-semialdehyde dehydrogenase: aldh5a1 (103388970).

Ketone body biosynthesis, acetyl-CoA => acetoacetate/3-hydroxybutyrate/acetone (module M00088, partly present)
Step 1: Acetyl-CoA <=> Acetoacetyl-CoA. 2 Acetyl-CoA <=> CoA + Acetoacetyl-CoA (R00238, EC 2.3.1.9). Catalysed by acetyl-CoA C-acetyltransferase: acat2 (103380968), acat1 (103394803).
Step 2: Acetoacetyl-CoA + Acetyl-CoA => (S)-3-Hydroxy-3-methylglutaryl-CoA. (S)-3-Hydroxy-3-methylglutaryl-CoA + CoA <=> Acetyl-CoA + H2O + Acetoacetyl-CoA (R01978, EC 2.3.3.10). Catalysed by hydroxymethylglutaryl-CoA synthase: hmgcs1 (103389147).
Step 3: (S)-3-Hydroxy-3-methylglutaryl-CoA => Acetoacetate + Acetyl-CoA. (S)-3-Hydroxy-3-methylglutaryl-CoA <=> Acetyl-CoA + Acetoacetate (R01360, EC 4.1.3.4). Catalysed by hydroxymethylglutaryl-CoA lyase: hmgcl (103384578), hmgcll1 (103387446).
Step 4: Acetoacetate <=> (R)-3-Hydroxybutanoate. (R)-3-Hydroxybutanoate + NAD+ <=> Acetoacetate + NADH + H+ (R01361, EC 1.1.1.30). Catalysed by 3-hydroxybutyrate dehydrogenase: bdh1 (103377273).
Step 5: From the product of step 3: Acetoacetate => Acetone. Reaction R01366. No gene is listed for this step.

Further reactions
  Acetoacetate <=> Acetoacetyl-CoA. Succinyl-CoA + Acetoacetate <=> Succinate + Acetoacetyl-CoA (R00410, EC 2.8.3.5). Catalysed by 3-oxoacid CoA-transferase: oxct1a (103397683).
  Acetoacetate => Acetoacetyl-CoA. ATP + Acetoacetate + CoA <=> AMP + Diphosphate + Acetoacetyl-CoA (R01357, EC 6.2.1.16). Catalysed by acetoacetyl-CoA synthetase: aacs (103397929).
  Butanoyl-CoA => Crotonoyl-CoA. Butanoyl-CoA + FAD <=> FADH2 + Crotonoyl-CoA (R01175, EC 1.3.8.1). Catalysed by butyryl-CoA dehydrogenase: acads (103389931).
  Crotonoyl-CoA <=> (S)-3-Hydroxybutanoyl-CoA. (S)-3-Hydroxybutanoyl-CoA <=> Crotonoyl-CoA + H2O (R03026, EC 4.2.1.17). Catalysed by enoyl-CoA hydratase: echs1 (103387345); enoyl-CoA hydratase / 3-hydroxyacyl-CoA dehydrogenase / 3,2-trans-enoyl-CoA isomerase: ehhadh (103392204); enoyl-CoA hydratase / long-chain 3-hydroxyacyl-CoA dehydrogenase: hadhab (103380450).
  (S)-3-Hydroxybutanoyl-CoA <=> Acetoacetyl-CoA. (S)-3-Hydroxybutanoyl-CoA + NAD+ <=> Acetoacetyl-CoA + NADH + H+ (R01975, EC 1.1.1.35). Catalysed by 3-hydroxyacyl-CoA dehydrogenase: 103384097, 103384099; enoyl-CoA hydratase / 3-hydroxyacyl-CoA dehydrogenase / 3,2-trans-enoyl-CoA isomerase: ehhadh.
  2-Oxoglutarate => 2-Hydroxyglutarate. 2-Hydroxyglutarate + FAD <=> 2-Oxoglutarate + FADH2 (R03534, EC 1.1.99.2). Catalysed by 2-hydroxyglutarate dehydrogenase: l2hgdh (103380943).

Compounds on the reference map, across all species
Pyruvate; Acetyl-CoA; L-Glutamate; 2-Oxoglutarate; Succinate; Succinyl-CoA; Fumarate; Methanol; Butanoyl-CoA; Acetoacetate; Acetone; Succinate semialdehyde; Butanoic acid; Acetoacetyl-CoA; 4-Aminobutanoate; (S)-3-Hydroxy-3-methylglutaryl-CoA; (R)-Malate; Diacetyl; (R)-Acetoin; Crotonoyl-CoA; 4-Hydroxybutanoic acid; (R)-3-Hydroxybutanoate; (S)-3-Hydroxybutanoyl-CoA; Maleic acid; Butanal; (S)-Acetoin; Propan-2-ol; Vinylacetyl-CoA; Glutaconyl-1-CoA; Butanoylphosphate; 2-Hydroxyglutarate; (R,R)-Butane-2,3-diol; (S,S)-Butane-2,3-diol; 2-Hydroxyglutaryl-CoA; (R)-3-Hydroxybutanoyl-CoA; (R)-3-((R)-3-Hydroxybutanoyloxy)butanoate; (S)-2-Acetolactate; 1-Butanol; Poly-beta-hydroxybutyrate; 3-Butynoate; 3-Butyn-1-al; 3-Butyn-1-ol; 4-Hydroxybutyryl-CoA; Methyl acetate; meso-2,3-Butanediol; Propane; Butane

Modules complete in this genome
  GABA (gamma-Aminobutyrate) shunt (M00027)

Related pathways
  Glycolysis / Gluconeogenesis; Citrate cycle (TCA cycle); Alanine, aspartate and glutamate metabolism; Arginine and proline metabolism; Pyruvate metabolism; Vitamin B6 metabolism
